MapMan bin: Cytoskeleton organisation > microfilament network > myosin microfilament-based motor protein activities > class VIII myosin
Species: Schrenkiella parvula
Database: MapMan bin assignment (PLAZA 5.0)
Identifier: 20.2.4.2
Parent bin: Cytoskeleton organisation > microfilament network > myosin microfilament-based motor protein activities

Genes assigned to this bin (3):
- Sp1g37180
- Sp3g17980
- Sp6g16320
